Propanoate degradation in Corynebacterium maris DSM 45190

Class: Organic acid metabolism. Proteins placed by automatic annotation (unreviewed entries).

Member: aconitate hydratase (EC 4.2.1.3); 2-methylisocitrate dehydratase (EC 4.2.1.99). Genes: B841_06955 (S5SUJ4)
  citrate = D-threo-isocitrate [RHEA:10336]
  (2S,3R)-3-hydroxybutane-1,2,3-tricarboxylate = 2-methyl-cis-aconitate + H2O [RHEA:17941]
Member: methylisocitrate lyase (EC 4.1.3.30). Genes: B841_03195 (S5SSV4)
  (2S,3R)-3-hydroxybutane-1,2,3-tricarboxylate = pyruvate + succinate [RHEA:16809]
Member: 2-methylisocitrate dehydratase (EC 4.2.1.99). Genes: leuC (B841_06135, S5T276)
  (2S,3R)-3-hydroxybutane-1,2,3-tricarboxylate = 2-methyl-cis-aconitate + H2O [RHEA:17941]
